# Clavibacter nebraskensis CDK046

Carbohydrate-active enzymes of this genome, by CAZy family (locus or protein name [GenBank protein]).
Taxonomy ID: 31963
Lineage: cellular organisms; Bacteria; Bacillati; Actinomycetota; Actinomycetes; Micrococcales; Microbacteriaceae; Clavibacter
Glycoside Hydrolases (GH) in 50 proteins; GlycosylTransferases (GT) in 49 proteins; Polysaccharide Lyases (PL) in 2 proteins; Carbohydrate Esterases (CE) in 7 proteins; Carbohydrate-Binding Modules (CBM) in 9 proteins

GH1
  ACAD34_02219 [XYX68353.1]
  ACAD34_00831 [XYX66995.1]
GH2
  ACAD34_02086 [XYX68221.1]
  ACAD34_00128 [XYX66299.1]
  ACAD34_00319 [XYX66490.1]
GH3
  ACAD34_00899 [XYX67060.1]
  ACAD34_00253 [XYX66424.1]
  ACAD34_00993 [XYX67153.1]
GH4
  ACAD34_00312 [XYX66483.1]
GH5+CBM2
  ACAD34_02390 [XYX68521.1]
GH10
  ACAD34_01658 [XYX67803.1]
  ACAD34_00776 [XYX66943.1]
GH13
  ACAD34_00480 [XYX66649.1]
  ACAD34_02757 [XYX68877.1]
  ACAD34_01359 [XYX67512.1]
  ACAD34_01395 (TreY) [XYX67548.1]
  ACAD34_02350 (Tres_2) [XYX68481.1]
  ACAD34_02482 [XYX68609.1]
  ACAD34_01394 (TreZ) [XYX67547.1]
  ACAD34_01700 (Tres_1) [XYX67844.1]
GH15
  ACAD34_01026 [XYX67185.1]
  ACAD34_00781 [XYX66948.1]
GH18
  ACAD34_00083 [XYX66254.1]
GH26
  ACAD34_02652 [XYX68776.1]
  ACAD34_02223 (OpgC) [XYX68357.1]
  ACAD34_02653 [XYX68777.1]
GH28
  ACAD34_02832 [XYX68951.1]
GH32
  ACAD34_00365 [XYX66536.1]
  ACAD34_00360 [XYX66531.1]
  ACAD34_00563 [XYX66731.1]
  ACAD34_00359 [XYX66530.1]
GH35
  ACAD34_02661 [XYX68785.1]
GH36
  ACAD34_00279 [XYX66450.1]
GH38
  ACAD34_01218 [XYX67373.1]
  ACAD34_00311 [XYX66482.1]
GH51
  ACAD34_00268 [XYX66439.1]
  ACAD34_02381 (fragment) [XYX68512.1]
  ACAD34_02382 (fragment) [XYX68513.1]
GH68
  ACAD34_00564 [XYX66732.1]
GH114
  ACAD34_00410 [XYX66581.1]
GH127
  ACAD34_00739 [XYX66907.1]
GH184
  ACAD34_02995 [XYX69113.1]
  ACAD34_02967 [XYX69085.1]
GHnc
  ACAD34_00299 [XYX66470.1]
GT1
  ACAD34_00162 [XYX66333.1]
  ACAD34_00356 [XYX66527.1]
  ACAD34_00436 [XYX66607.1]
  ACAD34_00273 [XYX66444.1]
GT2
  ACAD34_01237 [XYX67392.1]
  ACAD34_02053 [XYX68188.1]
  ACAD34_01590 (fragment) [XYX67736.1]
  ACAD34_00971 [XYX67132.1]
  ACAD34_00968 [XYX67129.1]
  ACAD34_00970 [XYX67131.1]
  ACAD34_00967 [XYX67128.1]
  ACAD34_02826 [XYX68945.1]
  ACAD34_01308 [XYX67461.1]
  ACAD34_02292 [XYX68424.1]
  ACAD34_00973 [XYX67134.1]
  ACAD34_02226 [XYX68360.1]
  ACAD34_02265 [XYX68397.1]
GT2+GT2
  ACAD34_00773 [XYX66940.1]
GT4
  ACAD34_01567 [XYX67714.1]
  ACAD34_00767 [XYX66934.1]
  ACAD34_00925 [XYX67086.1]
  ACAD34_00958 [XYX67119.1]
  ACAD34_00654 [XYX66822.1]
  ACAD34_01698 [XYX67842.1]
  ACAD34_02918 [XYX69036.1]
  ACAD34_01585 [XYX67731.1]
  ACAD34_00653 [XYX66821.1]
  ACAD34_00435 [XYX66606.1]
  ACAD34_00765 [XYX66932.1]
  ACAD34_02648 (MshA) [XYX68772.1]
  ACAD34_01704 (GlgA) [XYX67848.1]
GT9
  ACAD34_02637 [XYX68761.1]
  ACAD34_02655 [XYX68779.1]
  ACAD34_02646 (GpH) [XYX68770.1]
GT20
  ACAD34_01039 [XYX67198.1]
GT28
  ACAD34_01848 (MurG) [XYX67987.1]
GT35
  ACAD34_01360 (GlgP) [XYX67513.1]
GT39
  ACAD34_02353 [XYX68484.1]
GT51
  ACAD34_00870 [XYX67032.1]
  ACAD34_00866 [XYX67029.1]
GT94
  ACAD34_00774 [XYX66941.1]
GT119
  ACAD34_00021 [XYX66193.1]
  ACAD34_01849 (FtsW) [XYX67988.1]
GTnc
  ACAD34_00494 [XYX66662.1]
  ACAD34_01588 [XYX67734.1]
  ACAD34_01239 [XYX67394.1]
  ACAD34_00691 [XYX66859.1]
  ACAD34_02647 [XYX68771.1]
  ACAD34_00982 [XYX67143.1]
PL1
  ACAD34_02656 [XYX68780.1]
PLnc
  ACAD34_00762 (fragment) [XYX66929.1]
CE7
  ACAD34_00166 [XYX66337.1]
CE8
  ACAD34_00240 (fragment) [XYX66411.1]
CE8+CE8
  ACAD34_00241 [XYX66412.1]
CE8+CE8+CE8
  ACAD34_00242 (fragment) [XYX66413.1]
CE9
  ACAD34_02109 (NagA) [XYX68244.1]
CE14
  ACAD34_02212 (McA) [XYX68346.1]
  ACAD34_02152 [XYX68286.1]
CBM22+GH10
  ACAD34_01659 [XYX67804.1]
CBM48+GH13
  ACAD34_01358 (GlgB) [XYX67511.1]
  ACAD34_00706 (Glgx_1) [XYX66874.1]
  ACAD34_01396 (Glgx_2) [XYX67549.1]
  ACAD34_01362 [XYX67515.1]
CBM50+CBM50+CBM50+GH184
  ACAD34_01861 [XYX68000.1]
CBM63
  ACAD34_00144 (fragment) [XYX66315.1]
  ACAD34_01449 (fragment) [XYX67598.1]